Organism: Cardamine hirsuta
Source: MapMan bin assignment (PLAZA 5.0)

Genes assigned to this bin (1):
- CARHR282220

MapMan bin: Photosynthesis > photophosphorylation > cytochrome b6/f complex > component PetD/IV
Identifier: 1.1.2.4
Parent bin: Photosynthesis > photophosphorylation > cytochrome b6/f complex
